Organism: Thermomonas haemolytica. Proteins placed by automatic annotation (unreviewed entries).

Other members. Genes: efp (EDC34_101333, A0A4R3NC55)

Pathway: polypeptide chain elongation (protein biosynthesis) in Thermomonas haemolytica.
